One subsystem of EMBL GEMs Actinomyces nasicola DSM 19116, a genome-scale metabolic model of Actinomyces nasicola DSM 19116: 3 reactions and 1 gene.
The model file names no subsystems; reactions are grouped by the subsystem or pathway that their identifiers have in BiGG, VMH, KEGG or MetaCyc, so a group may be only a fragment of its pathway.

1. Benzoylsuccinyl-CoA thiolase
   CoA + 4 H+ + O-Succinylbenzoyl-CoA <=> Succinyl-CoA + Benzoyl-CoA  (cytosol)

2. Succinyl:benzoate CoA transferase
   4 H+ + Succinyl-CoA + Benzoate <=> Succinate + Benzoyl-CoA  (cytosol)
   Genes: WP_083602981.1

3. Succinyl:4-hydroxybenzoate CoA transferase
   4-Hydroxybenzoate + Succinyl-CoA <=> Succinate + 4 hydroxybenoyl CoA  (cytosol)
   Genes: WP_083602981.1

Subsystem: Aromatic Compound degradation